Protein homeostasis > ubiquitin-proteasome system
Oropetium thomaeum, MapMan bin assignment (PLAZA 5.0)

Identifier: 19.2
Parent bin: Protein homeostasis
Child terms with annotated genes: Protein homeostasis > ubiquitin-proteasome system > N-degron pathways (29); Protein homeostasis > ubiquitin-proteasome system > ubiquitin-fold protein conjugation (415); Protein homeostasis > ubiquitin-proteasome system > ubiquitin-fold protein deconjugation (55); Protein homeostasis > ubiquitin-proteasome system > membrane-associated protein degradation (38); Protein homeostasis > ubiquitin-proteasome system > 26S proteasome (54)

Protein homeostasis > ubiquitin-proteasome system > N-degron pathways (29):
Ot_Chr5_g03301 Ot_Chr3_g27648 Ot_Chr1_g11452 Ot_Chr5_g05219 Ot_Chr5_g03024 Ot_Chr5_g04941 Ot_Chr4_gn35527 Ot_Chr2_g15805 Ot_Chr3_g07283 Ot_Chr5_g04056 Ot_Chr3_g07122 Ot_Chr9_g23284 Ot_Chr3_g07106 Ot_Chr3_g19545 Ot_Chr1_g19929 Ot_Chr4_g00081 Ot_Chr2_g17257 Ot_Chr2_g06146 Ot_Chr5_gn36312 Ot_Chr1_gn31601 Ot_Chr4_g01111 Ot_Chr6_g01591 Ot_Chr9_g20357 Ot_Chr6_g02008 Ot_Chr2_g17435
Ot_Chr3_gn33952 Ot_Chr4_g00628 Ot_Chr10_g26145 Ot_Chr1_g19980

Protein homeostasis > ubiquitin-proteasome system > ubiquitin-fold protein conjugation (415):
Ot_Chr10_g16837 Ot_Chr10_g16841 Ot_Chr10_g16947 Ot_Chr10_g16968 Ot_Chr10_g17049 Ot_Chr10_g18156 Ot_Chr10_g21811 Ot_Chr10_g21898 Ot_Chr10_g23991 Ot_Chr10_g24034 Ot_Chr10_g24045 Ot_Chr10_g24052 Ot_Chr10_g24158 Ot_Chr10_g26023 Ot_Chr10_g26115 Ot_Chr10_g26468 Ot_Chr10_g26558 Ot_Chr10_g28196 Ot_Chr10_gn30101 Ot_Chr10_gn30242 Ot_Chr10_gn30347 Ot_Chr10_gn30352 Ot_Chr10_gn30374 Ot_Chr10_gn30418 Ot_Chr1_g02481
Ot_Chr1_g02519 Ot_Chr1_g02522 Ot_Chr1_g02523 Ot_Chr1_g02524 Ot_Chr1_g02550 Ot_Chr1_g02658 Ot_Chr1_g02812 Ot_Chr1_g02863 Ot_Chr1_g04098 Ot_Chr1_g04138 Ot_Chr1_g04171 Ot_Chr1_g04173 Ot_Chr1_g04180 Ot_Chr1_g04199 Ot_Chr1_g04223 Ot_Chr1_g04267 Ot_Chr1_g04277 Ot_Chr1_g04352 Ot_Chr1_g04460 Ot_Chr1_g04461 Ot_Chr1_g04672 Ot_Chr1_g09217 Ot_Chr1_g11072 Ot_Chr1_g11200 Ot_Chr1_g11330
Ot_Chr1_g11381 Ot_Chr1_g11462 Ot_Chr1_g14189 Ot_Chr1_g14256 Ot_Chr1_g14318 Ot_Chr1_g18292 Ot_Chr1_g18408 Ot_Chr1_g18995 Ot_Chr1_g19022 Ot_Chr1_g19081 Ot_Chr1_g19166 Ot_Chr1_g19287 Ot_Chr1_g19304 Ot_Chr1_g19385 Ot_Chr1_g19389 Ot_Chr1_g19980 Ot_Chr1_g19990 Ot_Chr1_g20128 Ot_Chr1_g20186 Ot_Chr1_g21042 Ot_Chr1_g21105 Ot_Chr1_g21129 Ot_Chr1_g21149 Ot_Chr1_g21156 Ot_Chr1_g21653
Ot_Chr1_g22015 Ot_Chr1_g24887 Ot_Chr1_g25688 Ot_Chr1_g26062 Ot_Chr1_g26407 Ot_Chr1_g26696 Ot_Chr1_g27467 Ot_Chr1_g27810 Ot_Chr1_gn30749 Ot_Chr1_gn31054 Ot_Chr1_gn31115 Ot_Chr1_gn31176 Ot_Chr1_gn31214 Ot_Chr1_gn31360 Ot_Chr1_gn31428 Ot_Chr1_gn31450 Ot_Chr1_gn31456 Ot_Chr1_gn31503 Ot_Chr1_gn31907 Ot_Chr1_gn31935 Ot_Chr2_g05531 Ot_Chr2_g05624 Ot_Chr2_g05628 Ot_Chr2_g05932 Ot_Chr2_g05957
Ot_Chr2_g05960 Ot_Chr2_g05990 Ot_Chr2_g06057 Ot_Chr2_g06086 Ot_Chr2_g06091 Ot_Chr2_g06137 Ot_Chr2_g06153 Ot_Chr2_g06205 Ot_Chr2_g06363 Ot_Chr2_g06406 Ot_Chr2_g06456 Ot_Chr2_g06506 Ot_Chr2_g06552 Ot_Chr2_g06725 Ot_Chr2_g10593 Ot_Chr2_g10897 Ot_Chr2_g10958 Ot_Chr2_g11016 Ot_Chr2_g15594 Ot_Chr2_g15658 Ot_Chr2_g15691 Ot_Chr2_g15692 Ot_Chr2_g15748 Ot_Chr2_g15877 Ot_Chr2_g15921
Ot_Chr2_g15940 Ot_Chr2_g15972 Ot_Chr2_g16082 Ot_Chr2_g16246 Ot_Chr2_g16250 Ot_Chr2_g16343 Ot_Chr2_g17170 Ot_Chr2_g17257 Ot_Chr2_g17259 Ot_Chr2_g17281 Ot_Chr2_g17300 Ot_Chr2_g17319 Ot_Chr2_g17472 Ot_Chr2_g17706 Ot_Chr2_g17708 Ot_Chr2_g22163 Ot_Chr2_g22179 Ot_Chr2_g22219 Ot_Chr2_gn32047 Ot_Chr2_gn32075 Ot_Chr2_gn32077 Ot_Chr2_gn32105 Ot_Chr2_gn32181 Ot_Chr2_gn32270 Ot_Chr2_gn32277
Ot_Chr2_gn32278 Ot_Chr2_gn32309 Ot_Chr2_gn32343 Ot_Chr2_gn32355 Ot_Chr2_gn32495 Ot_Chr2_gn32499 Ot_Chr2_gn32680 Ot_Chr2_gn32765 Ot_Chr2_gn32799 Ot_Chr2_gn32840 Ot_Chr2_gn32849 Ot_Chr2_gn33017 Ot_Chr2_gn33124 Ot_Chr2_gn33159 Ot_Chr2_gn33446 Ot_Chr3_g06876 Ot_Chr3_g06973 Ot_Chr3_g06987 Ot_Chr3_g07177 Ot_Chr3_g09041 Ot_Chr3_g09628 Ot_Chr3_g09832 Ot_Chr3_g09936 Ot_Chr3_g10010 Ot_Chr3_g10014
Ot_Chr3_g10052 Ot_Chr3_g11523 Ot_Chr3_g11557 Ot_Chr3_g11662 Ot_Chr3_g11715 Ot_Chr3_g11723 Ot_Chr3_g12370 Ot_Chr3_g12554 Ot_Chr3_g12632 Ot_Chr3_g12651 Ot_Chr3_g12812 Ot_Chr3_g12867 Ot_Chr3_g12995 Ot_Chr3_g13010 Ot_Chr3_g13051 Ot_Chr3_g13059 Ot_Chr3_g13103 Ot_Chr3_g13130 Ot_Chr3_g13145 Ot_Chr3_g17771 Ot_Chr3_g18000 Ot_Chr3_g18605 Ot_Chr3_g18609 Ot_Chr3_g18629 Ot_Chr3_g18651
Ot_Chr3_g18695 Ot_Chr3_g18722 Ot_Chr3_g18769 Ot_Chr3_g18835 Ot_Chr3_g19431 Ot_Chr3_g22863 Ot_Chr3_g22898 Ot_Chr3_g25081 Ot_Chr3_g26990 Ot_Chr3_gn33824 Ot_Chr3_gn33844 Ot_Chr3_gn33874 Ot_Chr3_gn33964 Ot_Chr3_gn33981 Ot_Chr3_gn34189 Ot_Chr3_gn34260 Ot_Chr3_gn34276 Ot_Chr3_gn34430 Ot_Chr3_gn34537 Ot_Chr4_g00081 Ot_Chr4_g00093 Ot_Chr4_g00094 Ot_Chr4_g00233 Ot_Chr4_g00319 Ot_Chr4_g00324
Ot_Chr4_g00416 Ot_Chr4_g00441 Ot_Chr4_g00449 Ot_Chr4_g00475 Ot_Chr4_g00580 Ot_Chr4_g00720 Ot_Chr4_g00737 Ot_Chr4_g00816 Ot_Chr4_g00842 Ot_Chr4_g00875 Ot_Chr4_g00880 Ot_Chr4_g01111 Ot_Chr4_g01168 Ot_Chr4_g01193 Ot_Chr4_g01216 Ot_Chr4_g07797 Ot_Chr4_g07803 Ot_Chr4_g07829 Ot_Chr4_g07831 Ot_Chr4_g08009 Ot_Chr4_g08180 Ot_Chr4_g08191 Ot_Chr4_g08204 Ot_Chr4_g08234 Ot_Chr4_g08349
Ot_Chr4_g08383 Ot_Chr4_g08418 Ot_Chr4_g19738 Ot_Chr4_g22666 Ot_Chr4_g23720 Ot_Chr4_g26505 Ot_Chr4_g27777 Ot_Chr4_g27778 Ot_Chr4_gn34860 Ot_Chr4_gn34862 Ot_Chr4_gn34980 Ot_Chr4_gn34990 Ot_Chr4_gn35067 Ot_Chr4_gn35171 Ot_Chr4_gn35173 Ot_Chr4_gn35248 Ot_Chr4_gn35347 Ot_Chr4_gn35366 Ot_Chr4_gn35562 Ot_Chr4_gn35579 Ot_Chr4_gn35658 Ot_Chr5_g02926 Ot_Chr5_g02986 Ot_Chr5_g03018 Ot_Chr5_g03037
Ot_Chr5_g03038 Ot_Chr5_g03087 Ot_Chr5_g03111 Ot_Chr5_g03240 Ot_Chr5_g03325 Ot_Chr5_g03374 Ot_Chr5_g03415 Ot_Chr5_g03479 Ot_Chr5_g03496 Ot_Chr5_g03622 Ot_Chr5_g03838 Ot_Chr5_g03883 Ot_Chr5_g03889 Ot_Chr5_g03904 Ot_Chr5_g03966 Ot_Chr5_g03985 Ot_Chr5_g04057 Ot_Chr5_g04825 Ot_Chr5_g04858 Ot_Chr5_g04882 Ot_Chr5_g05050 Ot_Chr5_g05161 Ot_Chr5_g05309 Ot_Chr5_g05362 Ot_Chr5_g14089
Ot_Chr5_g15229 Ot_Chr5_g15380 Ot_Chr5_g15390 Ot_Chr5_g15491 Ot_Chr5_gn35943 Ot_Chr5_gn36105 Ot_Chr5_gn36116 Ot_Chr5_gn36392 Ot_Chr5_gn36401 Ot_Chr5_gn36531 Ot_Chr5_gn36626 Ot_Chr5_gn36634 Ot_Chr6_g01418 Ot_Chr6_g01427 Ot_Chr6_g01430 Ot_Chr6_g01466 Ot_Chr6_g01497 Ot_Chr6_g01525 Ot_Chr6_g01534 Ot_Chr6_g01557 Ot_Chr6_g01608 Ot_Chr6_g01876 Ot_Chr6_g01879 Ot_Chr6_g02005 Ot_Chr6_g02009
Ot_Chr6_g02055 Ot_Chr6_g02102 Ot_Chr6_g08640 Ot_Chr6_g08776 Ot_Chr6_g08853 Ot_Chr6_g08891 Ot_Chr6_g11948 Ot_Chr6_g11970 Ot_Chr6_g12048 Ot_Chr6_g12188 Ot_Chr6_g20745 Ot_Chr6_g20747 Ot_Chr6_g20799 Ot_Chr6_g20891 Ot_Chr6_g22704 Ot_Chr6_g22816 Ot_Chr6_g26178 Ot_Chr6_g27671 Ot_Chr6_gn36986 Ot_Chr6_gn36987 Ot_Chr6_gn36995 Ot_Chr6_gn37007 Ot_Chr6_gn37008 Ot_Chr6_gn37114 Ot_Chr7_g09533
Ot_Chr7_g10299 Ot_Chr7_g10310 Ot_Chr7_g10311 Ot_Chr7_g10343 Ot_Chr7_g10349 Ot_Chr7_g10562 Ot_Chr7_g13201 Ot_Chr7_g13243 Ot_Chr7_g13272 Ot_Chr7_g13314 Ot_Chr7_g13410 Ot_Chr7_g16516 Ot_Chr7_g16618 Ot_Chr7_g16619 Ot_Chr7_g16741 Ot_Chr7_g28347 Ot_Chr7_gn37542 Ot_Chr7_gn37780 Ot_Chr7_gn37931 Ot_Chr7_gn37938 Ot_Chr7_gn37997 Ot_Chr7_gn37998 Ot_Chr7_gn38016 Ot_Chr7_gn38025 Ot_Chr7_gn38160
Ot_Chr7_gn38164 Ot_Chr7_gn38175 Ot_Chr7_gn38390 Ot_Chr9_g02162 Ot_Chr9_g02163 Ot_Chr9_g02164 Ot_Chr9_g02189 Ot_Chr9_g13704 Ot_Chr9_g13726 Ot_Chr9_g13842 Ot_Chr9_g13921 Ot_Chr9_g13937 Ot_Chr9_g13985 Ot_Chr9_g14540 Ot_Chr9_g14556 Ot_Chr9_g14623 Ot_Chr9_g20287 Ot_Chr9_g20311 Ot_Chr9_g20312 Ot_Chr9_g20375 Ot_Chr9_g20421 Ot_Chr9_g23188 Ot_Chr9_g23215 Ot_Chr9_g23313 Ot_Chr9_g27842
Ot_Chr9_gn39325 Ot_Chr9_gn39374 Ot_Chr9_gn39477 Ot_Un117_g25807 Ot_Un117_g25809 Ot_Un130_gn40074 Ot_Un140_g03385 Ot_Un142_gn40210 Ot_Un197_g28013 Ot_Un1_g16399 Ot_Un1_g16413 Ot_Un45_g27032 Ot_Un76_gn41103 Ot_Un89_gn41146 Ot_Un91_gn41160

Protein homeostasis > ubiquitin-proteasome system > ubiquitin-fold protein deconjugation (55):
Ot_Chr2_gn33440, Ot_Chr6_g12130, Ot_Chr6_g08609, Ot_Chr7_gn38217, Ot_Chr2_g17410, Ot_Chr3_gn33939, Ot_Chr3_g23890, Ot_Chr1_g24665, Ot_Chr10_g18205, Ot_Chr10_g18282, Ot_Chr9_g20286, Ot_Chr6_g08659, Ot_Chr7_g09517, Ot_Chr9_g14047, Ot_Chr2_g17304, Ot_Chr4_g07936, Ot_Chr6_g08613, Ot_Chr6_gn37108, Ot_Chr1_g14415, Ot_Chr2_gn32776, Ot_Chr7_g09490, Ot_Chr1_g21267, Ot_Chr6_g01919, Ot_Chr4_g01317, Ot_Chr4_g00393,
Ot_Chr2_gn32361, Ot_Chr1_g02532, Ot_Chr2_gn32777, Ot_Chr3_g22344, Ot_Chr9_g14458, Ot_Chr1_g19021, Ot_Chr4_g00336, Ot_Chr3_g18019, Ot_Chr7_g13366, Ot_Chr9_g14717, Ot_Chr9_g14647, Ot_Chr9_g20251, Ot_Chr1_g04494, Ot_Chr1_g04609, Ot_Chr4_g21369, Ot_Chr4_g00801, Ot_Chr10_gn30218, Ot_Chr9_g20380, Ot_Chr2_g15720, Ot_Un59_g10239, Ot_Chr6_g20733, Ot_Chr1_gn30753, Ot_Chr3_g12429, Ot_Chr2_g24253, Ot_Chr3_g12659,
Ot_Chr6_g01871, Ot_Chr7_g10302, Ot_Chr4_g24845, Ot_Chr1_g04691, Ot_Chr9_g13774

Protein homeostasis > ubiquitin-proteasome system > membrane-associated protein degradation (38):
Ot_Chr3_g18835, Ot_Chr1_g21645, Ot_Chr4_g00753, Ot_Chr4_g00035, Ot_Chr6_g01625, Ot_Chr1_g18401, Ot_Chr7_g13391, Ot_Chr10_g16886, Ot_Chr4_g00104, Ot_Chr4_g23555, Ot_Chr2_g15827, Ot_Chr4_g07550, Ot_Chr2_gn32416, Ot_Chr6_g01450, Ot_Chr7_g10349, Ot_Chr2_g16035, Ot_Chr9_g14647, Ot_Chr2_g06030, Ot_Chr4_g00045, Ot_Chr1_gn30655, Ot_Chr1_g18384, Ot_Chr9_g02266, Ot_Chr1_gn31038, Ot_Chr1_g18506, Ot_Chr3_g07109,
Ot_Chr2_g15779, Ot_Chr4_g25141, Ot_Un60_gn41061, Ot_Chr7_g16508, Ot_Chr3_g22319, Ot_Chr5_g03162, Ot_Chr6_g22707, Ot_Chr6_g12011, Ot_Chr5_g03494, Ot_Chr5_g04882, Ot_Chr6_gn36867, Ot_Chr7_g22469, Ot_Chr4_g22643

Protein homeostasis > ubiquitin-proteasome system > 26S proteasome (54):
Ot_Chr10_g17084, Ot_Chr10_g18206, Ot_Chr1_g02670, Ot_Chr1_g02838, Ot_Chr1_g04550, Ot_Chr1_g09312, Ot_Chr1_g14290, Ot_Chr1_g14341, Ot_Chr1_g18509, Ot_Chr1_g18517, Ot_Chr1_g18861, Ot_Chr1_g19922, Ot_Chr1_g21239, Ot_Chr1_gn30846, Ot_Chr1_gn30968, Ot_Chr1_gn31340, Ot_Chr2_g05778, Ot_Chr2_g06054, Ot_Chr2_g06535, Ot_Chr2_g06697, Ot_Chr2_g15795, Ot_Chr2_g16280, Ot_Chr2_g17377, Ot_Chr2_g17403, Ot_Chr2_g17481,
Ot_Chr2_g24247, Ot_Chr2_gn32110, Ot_Chr2_gn32864, Ot_Chr3_g07369, Ot_Chr3_g09668, Ot_Chr3_g11870, Ot_Chr3_gn34040, Ot_Chr3_gn34143, Ot_Chr4_g00269, Ot_Chr4_g08122, Ot_Chr4_g23544, Ot_Chr4_gn34930, Ot_Chr4_gn35144, Ot_Chr5_g03159, Ot_Chr6_g01553, Ot_Chr6_g01567, Ot_Chr6_g01636, Ot_Chr6_g01656, Ot_Chr6_g11935, Ot_Chr7_g13536, Ot_Chr7_gn38070, Ot_Chr9_g13980, Ot_Chr9_g14542, Ot_Chr9_g14560, Ot_Chr9_g23650,
Ot_Chr9_gn39419, Ot_Chr9_gn39458, Ot_Chr9_gn39511, Ot_Un97_gn41172
